Glycolysis in Spirosoma endbachense

Class: Carbohydrate degradation. Proteins placed by automatic annotation (unreviewed entries).

Sub-pathway: D-glyceraldehyde 3-phosphate and glycerone phosphate from D-glucose
Step 2 of 4: glucose-6-phosphate isomerase (EC 5.3.1.9). Genes: pgi (GJR95_03935, A0A6P1VQH1)
  alpha-D-glucose 6-phosphate = beta-D-fructose 6-phosphate [RHEA:11816]
Step 3 of 4: 6-phosphofructokinase (EC 2.7.1.11). Genes: pfkA (GJR95_15085, A0A6P1VXX9)
  beta-D-fructose 6-phosphate + ATP = beta-D-fructose 1,6-bisphosphate + ADP + H(+) [RHEA:16109]
Step 4 of 4: fructose-bisphosphate aldolase (EC 4.1.2.13). Genes: fbaA (GJR95_34455, A0A6P1W4J6)
  beta-D-fructose 1,6-bisphosphate = D-glyceraldehyde 3-phosphate + dihydroxyacetone phosphate [RHEA:14729]

Sub-pathway: D-glyceraldehyde 3-phosphate from glycerone phosphate
Step 1 of 1: triose-phosphate isomerase (EC 5.3.1.1). Genes: tpiA (GJR95_26280, A0A6P1W2S6)
  D-glyceraldehyde 3-phosphate = dihydroxyacetone phosphate [RHEA:18585]

Sub-pathway: pyruvate from D-glyceraldehyde 3-phosphate
Step 2 of 5: phosphoglycerate kinase (EC 2.7.2.3). Genes: pgk (GJR95_15015, A0A6P1VVX7)
  (2R)-3-phosphoglycerate + ATP = (2R)-3-phospho-glyceroyl phosphate + ADP [RHEA:14801]
Step 3 of 5: phosphoglycerate mutase (2,3-diphosphoglycerate-dependent) (EC 5.4.2.11); phosphoglycerate mutase (2,3-diphosphoglycerate-independent) (EC 5.4.2.12). Genes: gpmA (GJR95_12670, A0A6P1VVC5), gpmI (GJR95_22420, A0A6P1VWV7)
  (2R)-2-phosphoglycerate = (2R)-3-phosphoglycerate [RHEA:15901]
Step 4 of 5: phosphopyruvate hydratase (EC 4.2.1.11). Genes: eno (GJR95_22435, A0A6P1W1Q0)
  (2R)-2-phosphoglycerate = phosphoenolpyruvate + H2O [RHEA:10164]
Step 5 of 5: pyruvate kinase (EC 2.7.1.40). Genes: pyk (GJR95_33860, A0A6P1W2P7)
  pyruvate + ATP = phosphoenolpyruvate + ADP + H(+) [RHEA:18157]
